Heme biosynthesis in Candidatus Eisenbacteria bacterium

Genome GCA_020349905.1 (Other_Bacteria); 8 of 14 orthologous groups present.

- GlnS, Glutamyl-tRNA synthetase (COG0008; EC 6.1.1.17): JSW03_02745 (UCF79188.1, 489 aa), JSW03_10095 (UCF78431.1, 564 aa), JSW03_10370 (UCF79893.1, 476 aa)
- HemA, Glutamyl-tRNA reductase (COG0373; EC 1.2.1.70): JSW03_09385 (UCF78302.1, 428 aa)
- HemL, Glutamate-1-semialdehyde aminotransferase (COG0001; EC 5.4.3.8): JSW03_09345 (UCF78295.1, 432 aa)
- HemB, Delta-aminolevulinic acid dehydratase (porphobilinogen synthase) (COG0113; EC 4.2.1.24): JSW03_09365 (UCF78299.1, 328 aa)
- HemC, Porphobilinogen deaminase (COG0181; EC 2.5.1.61): JSW03_05225 (UCF79643.1, 307 aa), JSW03_09380 (UCF78301.1, 309 aa)
- HemD, Uroporphyrinogen-III synthase (COG1587; EC 4.2.1.75): JSW03_09375 (UCF79874.1, 504 aa)
- HemE, Uroporphyrinogen-III decarboxylase (COG0407; EC 4.1.1.37): JSW03_04055 (UCF79424.1, 351 aa)
- CysG2, Siroheme synthase (precorrin-2 oxidase/ferrochelatase domain) (COG1648; EC 1.3.1.76): JSW03_09390 (UCF78303.1, 212 aa)
Not found in this genome: HemF (COG0408), HemN (COG0635), FldA (COG0716), HemY (COG1232), HemJ (COG1981), HemH (COG0276)
